# Virion - Ebolavirus, Lyssavirus and Morbillivirus - Taeniopygia guttata (zebra finch)
KEGG pathway tgu03265
Organism: Taeniopygia guttata (zebra finch) (Eukaryotes > Animals > Birds > Passeriformes)
Projected from a reference pathway through KEGG orthologs, so not all of it need apply to this organism.
Class: Genetic Information Processing > Information processing in viruses

## Genes
NGFR (115490717): tumor necrosis factor receptor superfamily member 16 [K02583]
CHRNA1 (100232330): acetylcholine receptor subunit alpha [K04803]
NCAM2 (100222905): neural cell adhesion molecule 2 isoform X1 [K06491]
NCAM1 (100226293): neural cell adhesion molecule 1 isoform X2 [K06491]
116809290: signaling lymphocytic activation molecule-like [K06536]
NECTIN4 (115498388): poliovirus receptor-related 4 [K06593]
NPC1 (100230708): NPC intracellular cholesterol transporter 1 isoform X1 [K12385]
